One subsystem of EMBL GEMs Ferrimicrobium acidiphilum DSM 19497, a genome-scale metabolic model of Ferrimicrobium acidiphilum DSM 19497: 14 reactions and 13 genes.
The model file names no subsystems; reactions are grouped by the subsystem or pathway that their identifiers have in BiGG, VMH, KEGG or MetaCyc, so a group may be only a fragment of its pathway.

1. Glycerol-3-phosphate dehydrogenase (ubiquinone-8)
   Glycerol 3-phosphate + Ubiquinone-8 → Dihydroxyacetone phosphate + Ubiquinol-8  (cytosol)
   Genes: FEAC_RS10055 [WP_035391977_1] and FEAC_RS10050 [WP_035391980_1] and FEAC_RS10060 [WP_081901289_1]

2. Glycerol-3-phosphate dehydrogenase (menaquinone-8)
   Glycerol 3-phosphate + Menaquinone 8 → Dihydroxyacetone phosphate + Menaquinol 8  (cytosol)
   Genes: FEAC_RS10055 [WP_035391977_1] and FEAC_RS10050 [WP_035391980_1] and FEAC_RS10060 [WP_081901289_1]

3. Glycerol-3-phosphate dehydrogenase (demethylmenaquinone-8), EC 1.1.99.5
   2-Demethylmenaquinone 8 + Glycerol 3-phosphate → 2-Demethylmenaquinol 8 + Dihydroxyacetone phosphate  (cytosol)
   Genes: FEAC_RS10055 [WP_035391977_1] and FEAC_RS10050 [WP_035391980_1] and FEAC_RS10060 [WP_081901289_1]

4. L-Lactate dehydrogenase (ubiquinone), EC 1.1.2.3
   L-Lactate + Ubiquinone-8 → Pyruvate + Ubiquinol-8  (cytosol)
   Genes: FEAC_RS11040 [WP_035390720_1]

5. L-Lactate dehydrogenase (menaquinone), EC 1.1.2.3
   L-Lactate + Menaquinone 8 → Menaquinol 8 + Pyruvate  (cytosol)
   Genes: FEAC_RS11040 [WP_035390720_1]

6. NADH dehydrogenase (menaquinone-8 & 0 protons)
   H+ + Menaquinone 8 + NADH → Menaquinol 8 + NAD+  (cytosol)
   Genes: WP_081900954.1

7. NADH dehydrogenase (ubiquinone-8 )
   H+ + NADH + Ubiquinone-8 → NAD+ + Ubiquinol-8  (cytosol)
   Genes: WP_081900954.1

8. NADH dehydrogenase (demethylmenaquinone-8 & 0 protons)
   2-Demethylmenaquinone 8 + H+ + NADH → 2-Demethylmenaquinol 8 + NAD+  (cytosol)
   Genes: WP_081900954.1

9. NADPH Quinone Reductase (Ubiquinone-8)
   H+ + NADPH + Ubiquinone-8 → NADP+ + Ubiquinol-8  (cytosol)
   Genes: FEAC_RS12445 [WP_035390450_1]

10. QRr
   H+ + NADPH + Ubiquinone → NADP+ + Ubiquinol  (cytosol)
   Genes: FEAC_RS03175 [WP_035388602_1]

11. Thioredoxin reductase (NADPH), EC 1.8.1.9
   H+ + NADPH + Oxidized thioredoxin → NADP+ + Reduced thioredoxin  (cytosol)
   Genes: trxA [WP_035388571_1] or trxB [WP_035389954_1] or (trxA [WP_035388571_1] and trxB [WP_035389954_1]) or (WP_035389929.1 and trxB [WP_035389954_1])

12. Trithionate Reductase
   Ubiquinol-8 [cytosol] + Trithionate [extracellular space] → 4 H+ [cytosol] + Ubiquinone-8 [cytosol] + Sulfite [extracellular space] + Thiosulfate [extracellular space]

13. CYO1a
   2 H+ [cytosol] + 2 Ferricytochrome c [cytosol] + Ubiquinol [cytosol] → 2 H+ [extracellular space] + 2 Ferrocytochrome c C42H53FeN8O6S2 [cytosol] + Ubiquinone [cytosol]
   Genes: FEAC_RS03395 [WP_052565424_1] and WP_052565426.1 and qcrB [WP_081900965_1]

14. CYO1b
   0.5 O2 + 2 Ferrocytochrome c C42H53FeN8O6S2 → H2O + 2 Ferricytochrome c  (cytosol)

Subsystem: Oxidative Phosphorylation